Guanine degradation in Aedes aegypti

Class: Purine metabolism. Proteins placed by automatic annotation (unreviewed entries).

Sub-pathway: xanthine from guanine
Step 1 of 1: guanine deaminase (EC 3.5.4.3). Genes: 5577642 (A0A6I8T801)
  guanine + H2O + H(+) = xanthine + NH4(+) [RHEA:14665]
